One subsystem of Gut microbiome atlas model msp_0454, a genome-scale metabolic model of unclassified Clostridium (metagenomic species pangenome msp_0454): 7 reactions.
The model file names no subsystems; reactions are grouped by the subsystem or pathway that their identifiers have in BiGG, VMH, KEGG or MetaCyc, so a group may be only a fragment of its pathway.

1. Isocitrate:NADP+ oxidoreductase (decarboxylating), EC 1.1.1.42
   NADP + Isocitrate => NADPH + CO2 + 2-Oxoglutarate  (cytosol)

2. glutathione hydralase (periplasmic), EC 2.3.2.2, 3.4.11.4
   H2O + GSH <=> L-Glutamate + Cys-Gly  (cytosol)

3. L-Glutamate:L-cysteine gamma-ligase (ADP-forming), EC 6.3.2.2
   ATP + L-Glutamate + L-Cysteine => ADP + Phosphate + H+ + gamma-Glutamylcysteine  (cytosol)

4. membrane alanyl aminopeptidase, EC 3.4.11.2, 3.4.11.1, 3.4.11.23, 3.4.13.3
   H2O + Cys-Gly <=> Glycine + L-Cysteine  (cytosol)

5. S-adenosylmethioninamine:cadaverine 3-aminopropyltransferase, EC 2.5.1.16
   S-Adenosylmethioninamine + Cadaverine => H+ + 5-Methylthioadenosine + Aminopropylcadaverine  (cytosol)

6. 2'-deoxyribonucleoside-diphosphate:tryparedoxin-disulfide, EC 1.17.4.1
   H2O + 2'-Deoxyribonucleoside diphosphate + Tryparedoxin disulfide => 2 H+ + Ribonucleoside diphosphate + Tryparedoxin  (cytosol)

7. 2'-deoxyribonucleoside-diphosphate:trypanothione-disulfide, EC 1.17.4.1
   TSH + Ribonucleoside diphosphate => H2O + TSST + 2'-Deoxyribonucleoside diphosphate  (cytosol)

Subsystem: Glutathione metabolism